Pathway: Nicotinate and nicotinamide metabolism - Terriglobus albidus
KEGG pathway talb00760
Organism: Terriglobus albidus (Prokaryotes > Bacteria > Acidobacteriota > Terriglobus)
Genes are placed on KEGG's reference pathway by orthology. The organism may not use every step.
Class: Metabolism > Metabolism of cofactors and vitamins

NAD biosynthesis, aspartate => quinolinate => NAD (module M00115, complete in this genome):
(1) L-Aspartate => Iminoaspartate. L-Aspartate + Oxygen <=> Iminoaspartate + Hydrogen peroxide (R00481, EC 1.4.3.16). Catalysed by L-aspartate oxidase: nadB (FTW19_06360).
(2) Iminoaspartate => Quinolinate. Quinolinate + 2 H2O + Orthophosphate <=> Iminoaspartate + Glycerone phosphate (R04292, EC 2.5.1.72). Catalysed by quinolinate synthase: nadA (FTW19_06385).
(3) Quinolinate => Nicotinate D-ribonucleotide. Nicotinate D-ribonucleotide + Diphosphate + CO2 <=> Quinolinate + 5-Phospho-alpha-D-ribose 1-diphosphate (R03348, EC 2.4.2.19). Catalysed by nicotinate-nucleotide pyrophosphorylase (carboxylating): nadC (FTW19_25125).
(4) Nicotinate D-ribonucleotide <=> Deamino-NAD+. ATP + Nicotinate D-ribonucleotide <=> Diphosphate + Deamino-NAD+ (R03005, EC 2.7.7.18). Catalysed by nicotinate-nucleotide adenylyltransferase: nadD (FTW19_02870).
(5) Deamino-NAD+ => NAD+. ATP + Deamino-NAD+ + L-Glutamine + H2O <=> AMP + Diphosphate + NAD+ + L-Glutamate (R00257, EC 6.3.5.1). Catalysed by NAD+ synthase (glutamine-hydrolysing): FTW19_16685.

Further reactions:
Succinate semialdehyde => Succinate. Succinate semialdehyde + NAD+ + H2O <=> Succinate + NADH + H+ (R00713, EC 1.2.1.16). Catalysed by succinate-semialdehyde dehydrogenase / glutarate-semialdehyde dehydrogenase: FTW19_00735, FTW19_13245.
Succinate semialdehyde => Succinate. Succinate semialdehyde + NADP+ + H2O <=> Succinate + NADPH + H+ (R00714, EC 1.2.1.16, 1.2.1.79). Catalysed by succinate-semialdehyde dehydrogenase / glutarate-semialdehyde dehydrogenase: FTW19_00735, FTW19_13245.
Nicotinate D-ribonucleotide <=> Nicotinate. Nicotinate D-ribonucleotide + Diphosphate + ADP + Orthophosphate <=> Nicotinate + 5-Phospho-alpha-D-ribose 1-diphosphate + ATP + H2O + H+ (R01724, EC 6.3.4.21). Catalysed by nicotinate phosphoribosyltransferase: pncB (FTW19_25485).
Nicotinate D-ribonucleoside <=> Nicotinate. Nicotinate D-ribonucleoside + Orthophosphate <=> Nicotinate + alpha-D-Ribose 1-phosphate + H+ (R02295, EC 2.4.2.1). Catalysed by purine-nucleoside phosphorylase: FTW19_11465.
Deamino-NAD+ => Nicotinate D-ribonucleotide. Deamino-NAD+ + H2O <=> AMP + Nicotinate D-ribonucleotide (R03004, EC 3.6.1.9). Catalysed by nucleoside triphosphate diphosphatase: mazG (FTW19_18485).
Nicotinamide => Nicotinate. Nicotinamide + H2O <=> Nicotinate + Ammonia (R01268, EC 3.5.1.19). Catalysed by nicotinamidase/pyrazinamidase: pncA (FTW19_07310).
NAD+ => Nicotinamide D-ribonucleotide. NAD+ + H2O <=> AMP + Nicotinamide D-ribonucleotide (R00103, EC 3.6.1.9). Catalysed by nucleoside triphosphate diphosphatase: mazG.
Nicotinamide D-ribonucleotide <=> NAD+. ATP + Nicotinamide D-ribonucleotide <=> Diphosphate + NAD+ (R00137, EC 2.7.7.18). Catalysed by nicotinate-nucleotide adenylyltransferase: nadD.
NAD+ => NADP+. ATP + NAD+ <=> ADP + NADP+ (R00104, EC 2.7.1.23). Catalysed by NAD+ kinase: FTW19_17920.
NAD+ <=> NADP+. NADPH + NAD+ <=> NADP+ + NADH (R00112, EC 1.6.1.1). Catalysed by NAD(P) transhydrogenase: FTW19_04840, FTW19_12695.
NAD+ => Nicotinamide. NAD+ + Histone N6-acetyl-L-lysine + H2O <=> Nicotinamide + Histone-L-lysine + O-Acetyl-ADP-ribose + H+ (R10633, EC 2.3.1.286). Catalysed by NAD-dependent protein deacetylase/lipoamidase: FTW19_25635.
NAD+ => Nicotinamide. NAD+ + Protein N6-acetyl-L-lysine + H2O <=> Nicotinamide + Protein lysine + O-Acetyl-ADP-ribose + H+ (R10634, EC 2.3.1.286). Catalysed by NAD-dependent protein deacetylase/lipoamidase: FTW19_25635.
Nicotinamide-beta-riboside <=> Nicotinamide. Nicotinamide-beta-riboside + Orthophosphate <=> Nicotinamide + alpha-D-Ribose 1-phosphate (R02294, EC 2.4.2.1). Catalysed by purine-nucleoside phosphorylase: FTW19_11465.

Modules complete in this genome:
NAD biosynthesis, aspartate => quinolinate => NAD (M00115)
